A KEGG organism pathway
Organism: Alternaria dauci (Eukaryotes > Fungi > Ascomycetes > Dothideomycetes)
The steps and any description are KEGG's general ones. This genome's genes are matched to them by orthology.

Reaction sequence 1 (genes listed for only part of it):
Step 1: L-Valine <=> 3-Methyl-2-oxobutanoic acid. L-Valine + 2-Oxoglutarate <=> 3-Methyl-2-oxobutanoic acid + L-Glutamate (R01214, EC 2.6.1.42). Catalysed by branched-chain amino acid aminotransferase: ACET3X_004015 (96084337), ACET3X_008344 (96088666), ACET3X_009836 (96090158).
Step 2: 3-Methyl-2-oxobutanoic acid => 2-Dehydropantoate. 5,10-Methylenetetrahydrofolate + 3-Methyl-2-oxobutanoic acid + H2O <=> Tetrahydrofolate + 2-Dehydropantoate (R01226, EC 2.1.2.11). Catalysed by 3-methyl-2-oxobutanoate hydroxymethyltransferase: ACET3X_007898 (96088220).
Step 3: 2-Dehydropantoate <=> (R)-Pantoate. (R)-Pantoate + NADP+ <=> 2-Dehydropantoate + NADPH + H+ (R02472, EC 1.1.1.169). Catalysed by 2-dehydropantoate 2-reductase: ACET3X_005596 (96085918), ACET3X_006177 (96086499), ACET3X_007741 (96088063).
Step 4: New starting compound: L-Aspartate => beta-Alanine. Reaction R00489. No gene is listed for this step.
Step 5: (R)-Pantoate + beta-Alanine => Pantothenate. ATP + (R)-Pantoate + beta-Alanine <=> AMP + Diphosphate + Pantothenate (R02473, EC 6.3.2.1). Catalysed by pantoate--beta-alanine ligase: ACET3X_002747 (96083069).

Reaction sequence 2 (genes listed for only part of it):
Step 1: Pantothenate => D-4'-Phosphopantothenate. ATP + Pantothenate <=> ADP + D-4'-Phosphopantothenate (R03018, EC 2.7.1.33). Catalysed by type II pantothenate kinase: ACET3X_000068 (96080390).
Step 2: D-4'-Phosphopantothenate => (R)-4'-Phosphopantothenoyl-L-cysteine. ATP + D-4'-Phosphopantothenate + L-Cysteine <=> AMP + Diphosphate + (R)-4'-Phosphopantothenoyl-L-cysteine (R04230, EC 6.3.2.51). Catalysed by phosphopantothenate---cysteine ligase (ATP): ACET3X_004802 (96085124).
Step 3: (R)-4'-Phosphopantothenoyl-L-cysteine => Pantetheine 4'-phosphate. (R)-4'-Phosphopantothenoyl-L-cysteine <=> Pantetheine 4'-phosphate + CO2 (R03269, EC 4.1.1.36). Catalysed by phosphopantothenoylcysteine decarboxylase: ACET3X_004031 (96084353).
Step 4: Pantetheine 4'-phosphate <=> Dephospho-CoA. Reaction R03035. No gene is listed for this step.
Step 5: Dephospho-CoA => CoA. ATP + Dephospho-CoA <=> ADP + CoA (R00130, EC 2.7.1.24). Catalysed by dephospho-CoA kinase: ACET3X_003358 (96083680).

Further reactions:
3-Aminopropanal => beta-Alanine. 3-Aminopropanal + NAD+ + H2O <=> beta-Alanine + NADH + H+ (R00904, EC 1.2.1.3). Catalysed by aldehyde dehydrogenase (NAD+): ACET3X_002223 (96082545), ACET3X_003665 (96083987), ACET3X_005047 (96085369), ACET3X_008377 (96088699), ACET3X_008817 (96089139), ACET3X_009888 (96090210).
CoA + Apo-[acyl-carrier protein] => Acyl-carrier protein + Adenosine 3',5'-bisphosphate. CoA + Apo-[acyl-carrier protein] <=> Adenosine 3',5'-bisphosphate + Acyl-carrier protein (R01625, EC 2.7.8.-). Catalysed by 4'-phosphopantetheinyl transferase: ACET3X_003239 (96083561).
Pyruvate => (S)-2-Acetolactate. (S)-2-Acetolactate + CO2 <=> 2 Pyruvate (R00226, EC 2.2.1.6). Catalysed by acetolactate synthase I/II/III large subunit: ACET3X_000218 (96080540); acetolactate synthase I/III small subunit: ACET3X_003980 (96084302).
(S)-2-Acetolactate => (R)-2,3-Dihydroxy-3-methylbutanoate. (R)-2,3-Dihydroxy-3-methylbutanoate + NADP+ <=> (S)-2-Acetolactate + NADPH + H+ (R04439, EC 1.1.1.86). Catalysed by ketol-acid reductoisomerase: ACET3X_007963 (96088285).
(R)-2,3-Dihydroxy-3-methylbutanoate => 3-Methyl-2-oxobutanoic acid. (R)-2,3-Dihydroxy-3-methylbutanoate <=> 3-Methyl-2-oxobutanoic acid + H2O (R04441, EC 4.2.1.9). Catalysed by dihydroxy-acid dehydratase: ACET3X_002501 (96082823), ACET3X_005161 (96085483).
5,6-Dihydrouracil => 3-Ureidopropionate. 5,6-Dihydrouracil + H2O <=> 3-Ureidopropionate (R02269, EC 3.5.2.2). Catalysed by dihydropyrimidinase: ACET3X_005680 (96086002).
Pantetheine => Pantetheine 4'-phosphate. ATP + Pantetheine <=> ADP + Pantetheine 4'-phosphate (R02971, EC 2.7.1.33). Catalysed by type II pantothenate kinase: ACET3X_000068.
N-((R)-Pantothenoyl)-L-cysteine => (R)-4'-Phosphopantothenoyl-L-cysteine. ATP + N-((R)-Pantothenoyl)-L-cysteine <=> ADP + (R)-4'-Phosphopantothenoyl-L-cysteine (R04391, EC 2.7.1.33). Catalysed by type II pantothenate kinase: ACET3X_000068.

The pathway described above: Pantothenate and CoA biosynthesis - Alternaria dauci
KEGG pathway adac00770
Class: Metabolism > Metabolism of cofactors and vitamins

Modules complete in this genome:
Valine/isoleucine biosynthesis, pyruvate => valine / 2-oxobutanoate => isoleucine (M00019)
